Carbohydrate metabolism > starch metabolism > biosynthesis > starch branching enzyme
Daucus carota, MapMan bin assignment (PLAZA 5.0)

Identifier: 3.2.2.5
Parent bin: Carbohydrate metabolism > starch metabolism > biosynthesis

Genes assigned to this bin (4):
DCAR_031790 DCAR_016718 DCAR_013916 DCAR_009140
